Organism: Rattus norvegicus (translated from human by orthology)
Evidence: text mining, prediction, high-throughput screens or automatic expansion of pathway diagrams; not curated as such by hand

Text-mined or predicted regulation:
- Phosphorylation at Ser14 by Cdk1 [KEA; PMID 17570479]
- Phosphorylation at Ser28 by Cdk2 [KEA; PMID 17570479]; A6JJR8 [KEA; PMID 17570479]

Target: Mapk8ip1
Identifier: Q9R237
Protein name: C-Jun-amino-terminal kinase-interacting protein 1